FMN biosynthesis in Hymenobacter psychrophilus

Class: Cofactor biosynthesis. Proteins placed by automatic annotation (unreviewed entries).

Sub-pathway: FMN from riboflavin (ATP route)
Step 1 of 1: riboflavin kinase (EC 2.7.1.26); FAD synthase (EC 2.7.7.2). Genes: SAMN04488069_104228 (A0A1H3FU44)
  riboflavin + ATP = FMN + ADP + H(+) [RHEA:14357]
  FMN + ATP + H(+) = FAD + diphosphate [RHEA:17237]
